MapMan bin: Cell cycle organisation > DNA replication > elongation > DNA polymerase alpha complex > primase component POLA4
Species: Olea europaea
Database: MapMan bin assignment (PLAZA 5.0)
Identifier: 13.2.3.1.4
Parent bin: Cell cycle organisation > DNA replication > elongation > DNA polymerase alpha complex

Genes assigned to this bin (1):
- Oeu063530.1
